N-acetylneuraminate degradation in Weissella viridescens

Class: Amino-sugar metabolism. Proteins placed by automatic annotation (unreviewed entries).

Sub-pathway: D-fructose 6-phosphate from N-acetylneuraminate
Step 5 of 5: glucosamine-6-phosphate deaminase (EC 3.5.99.6). Genes: nagB (IV50_GL000985, A0A0R2H987)
  alpha-D-glucosamine 6-phosphate + H2O = beta-D-fructose 6-phosphate + NH4(+) [RHEA:12172]
